L-lysine degradation via saccharopine pathway in Chaetops frenatus

Class: Amino-acid degradation. Proteins placed by automatic annotation (unreviewed entries).

Other members. Genes: Dlst (CHAFRE_R10963, A0A7L3EGA2)
